IMP biosynthesis via salvage pathway in Actinomadura soli

Class: Purine metabolism. Proteins placed by automatic annotation (unreviewed entries).

Sub-pathway: IMP from hypoxanthine
Step 1 of 1: hypoxanthine phosphoribosyltransferase (EC 2.4.2.8). Genes: hpt (ETD83_11255, A0A5C4JE70)
  IMP + diphosphate = hypoxanthine + 5-phospho-alpha-D-ribose 1-diphosphate [RHEA:17973]
  GMP + diphosphate = guanine + 5-phospho-alpha-D-ribose 1-diphosphate [RHEA:25424]
